MapMan bin: Cell cycle organisation > cytokinesis > phragmoplast microtubule organization > microtubule plus-end-tracking protein (EB1)
Species: Prasinoderma coloniale
Database: MapMan bin assignment (PLAZA 5.0)
Identifier: 13.4.3.1
Parent bin: Cell cycle organisation > cytokinesis > phragmoplast microtubule organization

Genes assigned to this bin (1):
- PRCOL_00006874
